2025494.3 (emmamglass/ProbioticsAndWomensHealth): Transport
Organism: Anaerostipes hominis (ex Lee et al. 2021)
42 reactions.
The model file names no subsystems; reactions are grouped by the subsystem or pathway that their identifiers have in BiGG, VMH, KEGG or MetaCyc, so a group may be only a fragment of its pathway.

- L-Proline [extracellular] + H2O [extracellular] + ATP [cytosol] -> ADP [cytosol] + Phosphate [cytosol] + H+ [cytosol] + L-Proline [cytosol]. Nonpolar-Amino-Acid-Transporting Atpase (EC 3.6.3.22), no gene assigned.
- 3 H+ [extracellular] + 2 Na+ [extracellular] <-> 3 H+ [cytosol] + 2 Na+ [cytosol]. sodium proton antiporter (H:NA is 1.5) (periplasm), no gene assigned.
- BIOT [extracellular] + H2O [extracellular] + ATP [cytosol] -> ADP [cytosol] + Phosphate [cytosol] + H+ [cytosol] + BIOT [cytosol]. Biotin ABC transporter, no gene assigned.
- 2 Cl- [extracellular] + H+ [extracellular] <-> H+ [cytosol] + 2 Cl- [cytosol]. Chloride/Proton Antiport, no gene assigned.
- 2 L-Phenylalanine [extracellular] + 2 H+ [extracellular] <-> 2 L-Phenylalanine [cytosol] + 2 H+ [cytosol]. Cotransport of L-phenylalanine and H+, no gene assigned.
- L-Tryptophan [extracellular] + H2O [extracellular] + ATP [cytosol] -> ADP [cytosol] + Phosphate [cytosol] + L-Tryptophan [cytosol] + H+ [cytosol]. Nonpolar-Amino-Acid-Transporting Atpase (EC 3.6.3.22), no gene assigned.
- 2 L-Methionine [extracellular] + 2 H+ [extracellular] <-> 2 L-Methionine [cytosol] + 2 H+ [cytosol]. Cotransport of L-methionine and H+, no gene assigned.
- H2O [extracellular] + ATP [cytosol] + Mg [extracellular] -> ADP [cytosol] + Phosphate [cytosol] + H+ [cytosol] + Mg [cytosol]. Mg2+-Importing Atpase (EC 3.6.3.2, 7.2.2.m), no gene assigned.
- Riboflavin [extracellular] <-> Riboflavin [cytosol]. Riboflavin permease, no gene assigned.
- Nitrite [extracellular] + 3 Menaquinol 8 [extracellular] + H+ [extracellular] -> 3 Menaquinone 8 [cytosol] + 2 H2O [cytosol] + NH3 [cytosol]. nitrite Reductase (Menaquinole-8, periplasm), no gene assigned.
- Trithionate [extracellular] + Menaquinol 8 [extracellular] <-> Sulfite [cytosol] + H2S2O3 [cytosol] + Menaquinone 8 [cytosol]. Trithionate Reductase, no gene assigned.
- Thyminose [extracellular] <-> Thyminose [cytosol]. Trans-Rxnavi-26433.Ce.Brachyexp.2-Deoxyribose_2-Deoxyribose, no gene assigned.
- Pyridoxol [extracellular] <-> Pyridoxol [cytosol]. Vitamin B6 Transport (Plasma Membrane), no gene assigned.
- Ca2+ [extracellular] + H2O [extracellular] + ATP [cytosol] <-> ADP [cytosol] + Phosphate [cytosol] + Ca2+ [cytosol] + H+ [cytosol]. calcium efflux  via ABC system (EC 3.6.3.-, 3.6.3.8, 7.2.2.h), no gene assigned.
- H2O [extracellular] + Phosphate [extracellular] + ATP [cytosol] -> ADP [cytosol] + 2 Phosphate [cytosol] + H+ [cytosol]. Phosphate-Transporting Atpase (EC 3.6.3.27, 3.A.1.7.-, 7.3.2.1), no gene assigned.
- Nicotinamide [extracellular] <-> Nicotinamide [cytosol]. Nicotinamide Transport, no gene assigned.
- N2 [extracellular] <-> N2 [cytosol]. Nitrogen exchange, diffusion, no gene assigned.
- Deoxyuridine [extracellular] <-> Deoxyuridine [cytosol]. Trans-Rxnavi-26458.Ce.Brachyexp.Deoxyuridine_Deoxyuridine, no gene assigned.
- L-Valine [extracellular] + H2O [extracellular] + ATP [cytosol] -> ADP [cytosol] + Phosphate [cytosol] + H+ [cytosol] + L-Valine [cytosol]. Nonpolar-Amino-Acid-Transporting Atpase (EC 3.6.3.22), no gene assigned.
- Inosine [extracellular] <-> Inosine [cytosol]. inosine transport via diffusion (extracellular to periplasm), no gene assigned.
- Co2+ [extracellular] + H2O [extracellular] + ATP [cytosol] <-> ADP [cytosol] + Phosphate [cytosol] + H+ [cytosol] + Co2+ [cytosol]. Rxnbwi-115367.Ce, no gene assigned.
- Folate [extracellular] <-> Folate [cytosol]. Folate Transport (Plasma Membrane), no gene assigned.
- D-mannose-6-phosphate [extracellular] + 2 Phosphate [extracellular] <-> 2 Phosphate [cytosol] + D-mannose-6-phosphate [cytosol]. Mannose-6-phosphate transport via phosphate antiport (periplasm), no gene assigned.
- D-mannose-6-phosphate [extracellular] + H+ [extracellular] <-> H+ [cytosol] + D-mannose-6-phosphate [cytosol]. MAN6P transport in/out via proton symport, no gene assigned.
- Thiamin [extracellular] + H2O [extracellular] + ATP [cytosol] -> ADP [cytosol] + Phosphate [cytosol] + H+ [cytosol] + Thiamin [cytosol]. Thiamine Transport Via Abc System (EC 7.6.2.p), no gene assigned.
- 2 H+ [extracellular] + 2 L-Leucine [extracellular] <-> 2 H+ [cytosol] + 2 L-Leucine [cytosol]. Cotransport of L-leucine and H+, no gene assigned.
- PAN [extracellular] <-> PAN [cytosol]. Pantothenate transport via diffusion (extracellular to periplasm), no gene assigned.
- 2 NADPH [cytosol] + O2 [cytosol] + 14 H+ [cytosol] -> 2 H2O [extracellular] + 2 NADP [cytosol] + 12 H+ [extracellular]. Light_rxn_1, no gene assigned.
- Mn2+ [extracellular] + H2O [extracellular] + ATP [cytosol] <-> Mn2+ [cytosol] + ADP [cytosol] + Phosphate [cytosol] + H+ [cytosol]. Abc-Type Manganese Permease Complex (EC 3.6.3.35, 3.A.1.15.-, 7.2.2.c), no gene assigned.
- H2O [extracellular] + ATP [cytosol] + L-Tyrosine [extracellular] -> ADP [cytosol] + Phosphate [cytosol] + H+ [cytosol] + L-Tyrosine [cytosol]. ATP phosphohydrolase (polar-amino-acid-importing) (EC 3.6.3.21), no gene assigned.
- 2 H+ [extracellular] + 2 L-Cysteine [extracellular] <-> 2 H+ [cytosol] + 2 L-Cysteine [cytosol]. Cotransport of L-cysteine and H+, no gene assigned.
- D-Glucose [extracellular] + Phosphoenolpyruvate [cytosol] -> Pyruvate [cytosol] + D-glucose-6-phosphate [cytosol]. D-Glucose Transport Via Pep:Pyr Pts, no gene assigned.
- L-Isoleucine [extracellular] + Na+ [extracellular] <-> L-Isoleucine [cytosol] + Na+ [cytosol]. L-Isoleucine Transport In Via Sodium Symport, no gene assigned.
- L-Glutamate [extracellular] + L-Aspartate [extracellular] <-> L-Glutamate [cytosol] + L-Aspartate [cytosol]. aspartate-glutamate peroxisomal shuttle, no gene assigned.
- L-Arginine [extracellular] + L-Glutamine [extracellular] <-> L-Arginine [cytosol] + L-Glutamine [cytosol]. sodium independent glutamine/arginine exchange, no gene assigned.
- 2 L-Serine [extracellular] + 2 H+ [extracellular] <-> 2 L-Serine [cytosol] + 2 H+ [cytosol]. Cotransport of L-serine and H+, no gene assigned.
- 2 L-Alanine [extracellular] + 2 H+ [extracellular] <-> 2 L-Alanine [cytosol] + 2 H+ [cytosol]. Cotransport of L-alanine and H+, no gene assigned.
- 2 Glycine [extracellular] + 2 H+ [extracellular] <-> 2 Glycine [cytosol] + 2 H+ [cytosol]. Cotransport of L-glycine and H+, no gene assigned.
- 2 H+ [extracellular] + 2 L-Histidine [extracellular] <-> 2 H+ [cytosol] + 2 L-Histidine [cytosol]. Cotransport of L-histidine and H+, no gene assigned.
- L-Lysine [extracellular] <-> L-Lysine [cytosol]. L-lysine transport via diffusion (extracellular to periplasm), no gene assigned.
- L-Asparagine [extracellular] + Na+ [extracellular] <-> L-Asparagine [cytosol] + Na+ [cytosol]. Asparagine/Na+ symporter, no gene assigned.
- L-Threonine [extracellular] + Na+ [extracellular] <-> L-Threonine [cytosol] + Na+ [cytosol]. L-threonine  via sodium symport (periplasm), no gene assigned.